Migut.N01912 targets
Mimulus guttatus, PlantRegMap

Method: promoter scan with the factor's binding motif, no further support

Genes with the motif in their promoter (946):
Migut.H00373, Migut.I00401, Migut.L01909, Migut.G00576, Migut.B00194, Migut.M01790, Migut.M00720, Migut.F00644, Migut.D00211, Migut.N01049, Migut.A00233, Migut.D00798, Migut.I00158, Migut.B00820, Migut.O00924, Migut.G00384, Migut.K01331, Migut.F00620, Migut.E00560, Migut.D02324, Migut.F01096, Migut.B00474, Migut.K00953, Migut.M00326, Migut.O00446,
Migut.H00706, Migut.D00083, Migut.G00620, Migut.J00274, Migut.F01199, Migut.B01896, Migut.D02114, Migut.L01682, Migut.F01607, Migut.D02374, Migut.B00240, Migut.K01320, Migut.E00293, Migut.B01280, Migut.N02968, Migut.L00485, Migut.L00794, Migut.H00926, Migut.O00899, Migut.K00031, Migut.J00296, Migut.L01693, Migut.L01526, Migut.H02496, Migut.G00092,
Migut.M01965, Migut.F00346, Migut.K00398, Migut.N01796, Migut.L00114, Migut.K01260, Migut.C00773, Migut.G01142, Migut.H00475, Migut.A00928, Migut.H00312, Migut.D00141, Migut.H00509, Migut.E00781, Migut.D02224, Migut.B01917, Migut.N02824, Migut.C00071, Migut.B00295, Migut.F01133, Migut.M00292, Migut.N01102, Migut.H00832, Migut.M01596, Migut.F00881,
Migut.B00925, Migut.A00613, Migut.B01488, Migut.H01751, Migut.H02397, Migut.H02300, Migut.G00161, Migut.M01674, Migut.G00433, Migut.D02154, Migut.L00019, Migut.B01014, Migut.K01314, Migut.C00139, Migut.I00462, Migut.E00191, Migut.N00100, Migut.L00436, Migut.N01599, Migut.H00538, Migut.H00646, Migut.D01882, Migut.C00828, Migut.D00455, Migut.M01702,
Migut.M00933, Migut.H01689, Migut.F00999, Migut.H01523, Migut.N00073, Migut.M01186, Migut.E01242, Migut.M01580, Migut.D01923, Migut.O00654, Migut.A00140, Migut.J00661, Migut.M01782, Migut.F01245, Migut.O00750, Migut.C01023, Migut.K01470, Migut.E01788, Migut.C01050, Migut.G00639, Migut.H00471, Migut.A00474, Migut.A00083, Migut.D01458, Migut.D00057,
Migut.M01321, Migut.J00902, Migut.H01968, Migut.F00467, Migut.M00621, Migut.L01054, Migut.L00283, Migut.N01555, Migut.K01464, Migut.G01105, Migut.D00448, Migut.K00816, Migut.N02736, Migut.N02696, Migut.M01439, Migut.B00039, Migut.C00817, Migut.A00155, Migut.L01427, Migut.M00416, Migut.H01635, Migut.M01767, Migut.B00634, Migut.B01769, Migut.M00573,
Migut.G00125, Migut.C01357, Migut.C00691, Migut.O00720, Migut.I00765, Migut.F00809, Migut.J00655, Migut.O00094, Migut.L00882, Migut.C00489, Migut.K01327, Migut.H01596, Migut.N02845, Migut.K01323, Migut.D00951, Migut.M00908, Migut.A00526, Migut.H00115, Migut.M00936, Migut.H00161, Migut.I00627, Migut.L00818, Migut.C00378, Migut.B01658, Migut.L01659,
Migut.K00595, Migut.K01264, Migut.F01974, Migut.F01101, Migut.D01043, Migut.B00285, Migut.M00746, Migut.M01808, Migut.G00170, Migut.K00902, Migut.M00989, Migut.J01141, Migut.D02371, Migut.O00853, Migut.D00779, Migut.N00353, Migut.F00782, Migut.C00664, Migut.K01023, Migut.B01467, Migut.D01725, Migut.N00381, Migut.A01157, Migut.C01408, Migut.B00717,
Migut.J00360, Migut.D00344, Migut.B00405, Migut.L01960, Migut.B00678, Migut.I00077, Migut.L01652, Migut.L01527, Migut.L00211, Migut.B00183, Migut.N02525, Migut.F00046, Migut.A00443, Migut.N02285, Migut.J01530, Migut.H01463, Migut.N01888, Migut.C00147, Migut.G00129, Migut.L00267, Migut.M01564, Migut.N02221, Migut.K00857, Migut.H01703, Migut.L00680,
Migut.N01024, Migut.F00030, Migut.J01458, Migut.N03083, Migut.M00762, Migut.L01431, Migut.K00580, Migut.O00650, Migut.H01592, Migut.A00716, Migut.M01966, Migut.H01354, Migut.B01834, Migut.D00782, Migut.M01027, Migut.N02317, Migut.F00011, Migut.L00974, Migut.B00328, Migut.H01890, Migut.F00617, Migut.O00300, Migut.B01847, Migut.H00250, Migut.C00857,
Migut.M00127, Migut.M01059, Migut.K00309, Migut.K00658, Migut.D00293, Migut.E01626, Migut.H01409, Migut.B01169, Migut.N01578, Migut.F01211, Migut.I00184, Migut.I00764, Migut.F01925, Migut.I00385, Migut.L01885, Migut.F01045, Migut.D01114, Migut.N02357, Migut.N03137, Migut.L01779, Migut.C00611, Migut.L01778, Migut.K00458, Migut.M01656, Migut.F01067,
Migut.F01930, Migut.D00543, Migut.L00638, Migut.G00055, Migut.N01466, Migut.M01175, Migut.H01825, Migut.M01220, Migut.F00621, Migut.B00062, Migut.A00990, Migut.O00637, Migut.M01202, Migut.J01635, Migut.F01231, Migut.C00439, Migut.M00148, Migut.L01915, Migut.K00967, Migut.K01459, Migut.M01892, Migut.H00217, Migut.E00019, Migut.I00687, Migut.E00492,
Migut.N01079, Migut.I00701, Migut.M01552, Migut.C00549, Migut.H00070, Migut.B01126, Migut.L00671, Migut.D00835, Migut.H01717, Migut.L00451, Migut.D01529, Migut.C00399, Migut.K00146, Migut.F00248, Migut.A00689, Migut.O00945, Migut.K01450, Migut.K01044, Migut.L01459, Migut.A00880, Migut.G00320, Migut.F00338, Migut.N02153, Migut.F00273, Migut.K01005,
Migut.B00435, Migut.D02575, Migut.N02588, Migut.F00500, Migut.C00572, Migut.K01292, Migut.I00900, Migut.C00852, Migut.M00247, Migut.K00661, Migut.A00586, Migut.N00285, Migut.K00236, Migut.N00500, Migut.I00283, Migut.L01855, Migut.I00688, Migut.H02188, Migut.N00154, Migut.C01358, Migut.C01345, Migut.A00982, Migut.M01148, Migut.L01658, Migut.D00874,
Migut.H02486, Migut.E01431, Migut.L00198, Migut.L00499, Migut.B00085, Migut.N02698, Migut.E00355, Migut.J00870, Migut.B01580, Migut.A00276, Migut.B01436, Migut.M01567, Migut.N01980, Migut.N02181, Migut.D02103, Migut.B00029, Migut.C00904, Migut.K01403, Migut.A00761, Migut.G00629, Migut.B00035, Migut.J00473, Migut.A00490, Migut.D02204, Migut.A00600,
Migut.J00850, Migut.A00611, Migut.I00916, Migut.I00802, Migut.N03167, Migut.O00195, Migut.D00494, Migut.G00456, Migut.F00594, Migut.M01928, Migut.L00704, Migut.H01218, Migut.F00741, Migut.A00100, Migut.I00463, Migut.G00104, Migut.N01915, Migut.F01014, Migut.K00900, Migut.N01319, Migut.N03261, Migut.F00501, Migut.H00939, Migut.F00643, Migut.N01105,
Migut.O00721, Migut.E00138, Migut.M01190, Migut.O00197, Migut.F00602, Migut.F00261, Migut.L00061, Migut.L01686, Migut.D00562, Migut.I00903, Migut.N02638, Migut.B01490, Migut.B00104, Migut.F01399, Migut.G01175, Migut.D01709, Migut.B00230, Migut.H00917, Migut.D01494, Migut.C00352, Migut.M01743, Migut.C01053, Migut.N03139, Migut.B01495, Migut.L01572,
Migut.L00151, Migut.N02841, Migut.M01957, Migut.O00132, Migut.N02007, Migut.F01286, Migut.G00028, Migut.J00141, Migut.D00719, Migut.B01020, Migut.L01624, Migut.M00114, Migut.E01514, Migut.E00921, Migut.N01271, Migut.D00126, Migut.J00247, Migut.D01123, Migut.F00053, Migut.H02474, Migut.J00136, Migut.L02038, Migut.L01650, Migut.N02620, Migut.H01211,
Migut.B00716, Migut.A00456, Migut.D02127, Migut.G00945, Migut.E00170, Migut.N00382, Migut.J00062, Migut.K00591, Migut.C00049, Migut.J00017, Migut.E00180, Migut.C00953, Migut.H01071, Migut.F01973, Migut.N02737, Migut.L01157, Migut.M00744, Migut.J00359, Migut.L00399, Migut.F01176, Migut.N01787, Migut.H00318, Migut.E00453, Migut.F00723, Migut.F01966,
Migut.D02334, Migut.N02794, Migut.C01310, Migut.A00289, Migut.K00364, Migut.B01726, Migut.O00135, Migut.L01523, Migut.I00521, Migut.J00173, Migut.N03179, Migut.N01991, Migut.H01131, Migut.J00323, Migut.K00263, Migut.O00818, Migut.M00700, Migut.I00685, Migut.H01585, Migut.O00547, Migut.M01963, Migut.M01880, Migut.D00125, Migut.J00263, Migut.E00284,
Migut.F00566, Migut.J00097, Migut.B00786, Migut.A00199, Migut.E01093, Migut.B00495, Migut.H01142, Migut.H01140, Migut.A00578, Migut.F01936, Migut.F00851, Migut.N03239, Migut.D01995, Migut.M01008, Migut.H00712, Migut.F01558, Migut.A00221, Migut.A00321, Migut.H00113, Migut.F00060, Migut.N03260, Migut.H01572, Migut.D00316, Migut.N02303, Migut.I00209,
Migut.E00318, Migut.J00053, Migut.J01025, Migut.N02952, Migut.M01373, Migut.B00488, Migut.J00071, Migut.J00598, Migut.M01147, Migut.L01015, Migut.I00674, Migut.B01605, Migut.H01039, Migut.H02533, Migut.B00496, Migut.N02573, Migut.G00222, Migut.E00171, Migut.D00266, Migut.L01458, Migut.M00862, Migut.N01116, Migut.M00761, Migut.K00182, Migut.D01857,
Migut.C00133, Migut.K00467, Migut.E01237, Migut.H02133, Migut.M00486, Migut.N03219, Migut.E00780, Migut.B01410, Migut.E00202, Migut.L01719, Migut.J00783, Migut.O00550, Migut.J01658, Migut.N01352, Migut.K01024, Migut.K01270, Migut.H02428, Migut.F00363, Migut.N02369, Migut.H01007, Migut.A00769, Migut.D00459, Migut.M01619, Migut.I00781, Migut.H00938,
Migut.G00056, Migut.M01028, Migut.N01667, Migut.E01104, Migut.M01703, Migut.H02433, Migut.H02453, Migut.F01390, Migut.B01331, Migut.E00209, Migut.H02254, Migut.I00262, Migut.J00051, Migut.B00102, Migut.F00730, Migut.N00460, Migut.H00515, Migut.H01401, Migut.H01460, Migut.H02015, Migut.M01484, Migut.E00404, Migut.A00849, Migut.J00790, Migut.F00596,
Migut.K00283, Migut.J00570, Migut.H02413, Migut.H00535, Migut.D01875, Migut.G00543, Migut.M01222, Migut.F00428, Migut.B00208, Migut.J00522, Migut.G00481, Migut.N01830, Migut.H00527, Migut.B00740, Migut.H01552, Migut.M01844, Migut.A00572, Migut.D00582, Migut.E00436, Migut.C00846, Migut.N01576, Migut.F01481, Migut.H00368, Migut.H00824, Migut.F01257,
Migut.N01518, Migut.I00957, Migut.H00524, Migut.L00220, Migut.D02555, Migut.H00617, Migut.L01408, Migut.N00618, Migut.B01550, Migut.A00691, Migut.B01071, Migut.J01660, Migut.D01018, Migut.H01327, Migut.N02477, Migut.F00380, Migut.J01325, Migut.G00162, Migut.M01146, Migut.D01238, Migut.J00866, Migut.F01825, Migut.N00347, Migut.B00510, Migut.D02513,
Migut.K00120, Migut.E00410, Migut.M01267, Migut.B01111, Migut.L01679, Migut.O00639, Migut.J01567, Migut.F00699, Migut.L01476, Migut.J00546, Migut.N01757, Migut.I01196, Migut.J01448, Migut.L01471, Migut.C00923, Migut.B01758, Migut.C00920, Migut.H02215, Migut.H00108, Migut.J00181, Migut.H01567, Migut.D02408, Migut.G00929, Migut.K00274, Migut.F00524,
Migut.N02707, Migut.B01345, Migut.F00155, Migut.E00382, Migut.J00490, Migut.F00964, Migut.H02370, Migut.D01169, Migut.L00327, Migut.D00533, Migut.H01103, Migut.E01719, Migut.H00910, Migut.A00789, Migut.F01708, Migut.D01318, Migut.F00937, Migut.G01021, Migut.K00213, Migut.H01998, Migut.D00756, Migut.H01555, Migut.L00836, Migut.L01561, Migut.F01427,
Migut.H00144, Migut.M00935, Migut.I00216, Migut.H02208, Migut.B01915, Migut.B01687, Migut.L00057, Migut.J01499, Migut.A00044, Migut.B01320, Migut.G00216, Migut.I00503, Migut.L01014, Migut.K01069, Migut.K01291, Migut.M01614, Migut.N02731, Migut.N00336, Migut.J00133, Migut.D01719, Migut.A00732, Migut.F00136, Migut.I00871, Migut.D01019, Migut.C00454,
Migut.J00200, Migut.H01554, Migut.A00475, Migut.D02439, Migut.M00336, Migut.D00292, Migut.L01767, Migut.B00072, Migut.A00099, Migut.C01311, Migut.D01577, Migut.C00989, Migut.N01067, Migut.F00034, Migut.G00995, Migut.B00770, Migut.H01400, Migut.C00380, Migut.G00839, Migut.F00296, Migut.A00989, Migut.B00162, Migut.D00705, Migut.L00107, Migut.O00014,
Migut.F00401, Migut.J00205, Migut.H00242, Migut.N02232, Migut.E01033, Migut.M00913, Migut.H00145, Migut.D01753, Migut.I00776, Migut.N03238, Migut.N03346, Migut.H00297, Migut.J00049, Migut.E00123, Migut.D00099, Migut.G01107, Migut.K00536, Migut.N01488, Migut.F00802, Migut.I00961, Migut.I00417, Migut.B00469, Migut.M00382, Migut.D01690, Migut.J01309,
Migut.M02024, Migut.H02313, Migut.F01661, Migut.F00767, Migut.E01434, Migut.H00329, Migut.F01157, Migut.A01044, Migut.A00900, Migut.N01725, Migut.N00538, Migut.N00163, Migut.K00574, Migut.L01444, Migut.G00778, Migut.D00188, Migut.A00755, Migut.I01095, Migut.I01060, Migut.E01452, Migut.A00082, Migut.H01366, Migut.N01097, Migut.J00580, Migut.H00724,
Migut.B00307, Migut.I00554, Migut.D00440, Migut.N00879, Migut.O00762, Migut.N00213, Migut.C00570, Migut.E00302, Migut.I00307, Migut.J00980, Migut.L00528, Migut.E00502, Migut.D00970, Migut.C00858, Migut.M01106, Migut.N01890, Migut.N03171, Migut.M00092, Migut.D00049, Migut.F00884, Migut.K00592, Migut.N00542, Migut.N00944, Migut.H00732, Migut.L00589,
Migut.M01722, Migut.B00963, Migut.F00061, Migut.C01146, Migut.L01115, Migut.D00142, Migut.K00463, Migut.N00333, Migut.H01009, Migut.F00531, Migut.D01925, Migut.C01331, Migut.L01112, Migut.M01623, Migut.N00184, Migut.H00081, Migut.F01704, Migut.O00196, Migut.O00168, Migut.D01927, Migut.M01518, Migut.G00062, Migut.F00299, Migut.B00808, Migut.E01419,
Migut.K01068, Migut.K00983, Migut.M01944, Migut.J00727, Migut.B00242, Migut.M01436, Migut.L00738, Migut.J01706, Migut.J01290, Migut.E01141, Migut.B00539, Migut.E00215, Migut.I00746, Migut.J00923, Migut.H00911, Migut.A00717, Migut.K00663, Migut.D01287, Migut.F01049, Migut.O00649, Migut.N00701, Migut.D00460, Migut.E00004, Migut.N02286, Migut.M00988,
Migut.N01030, Migut.B01297, Migut.D00048, Migut.J01071, Migut.N00485, Migut.D02340, Migut.B01670, Migut.L01319, Migut.D00964, Migut.F01724, Migut.L01531, Migut.A00084, Migut.A00908, Migut.K00453, Migut.D01039, Migut.M00300, Migut.O00245, Migut.H02352, Migut.N01386, Migut.L00217, Migut.M00320, Migut.C00741, Migut.D00072, Migut.L01567, Migut.B00756,
Migut.M01809, Migut.M01833, Migut.D00588, Migut.J00961, Migut.E00499, Migut.M01620, Migut.N02166, Migut.D00090, Migut.H02442, Migut.N03165, Migut.N03181, Migut.C00158, Migut.H01836, Migut.O00125, Migut.C00330, Migut.B00316, Migut.C00473, Migut.K00875, Migut.N01394, Migut.K01430, Migut.N02125, Migut.G00653, Migut.M00454, Migut.K00358, Migut.I01195,
Migut.M00771, Migut.D00439, Migut.G00385, Migut.N02962, Migut.M01119, Migut.D02427, Migut.O00797, Migut.D00398, Migut.F00301, Migut.H00334, Migut.B01010, Migut.C00575, Migut.F00012, Migut.H01182, Migut.I00161, Migut.K00750, Migut.K00497, Migut.N01651, Migut.A00394, Migut.O00184, Migut.B00101
